Organism: Gluconobacter morbifer G707. Proteins placed by automatic annotation (unreviewed entries).

Sub-pathway: sirohydrochlorin from precorrin-2
Step 1 of 1: precorrin-2 dehydrogenase (EC 1.3.1.76). Genes: GMO_07730 (G6XH08)
  precorrin-2 + NAD(+) = sirohydrochlorin + NADH + 2 H(+) [RHEA:15613]

Pathway: siroheme biosynthesis (porphyrin-containing compound metabolism) in Gluconobacter morbifer G707.
